Protein homeostasis > ubiquitin-proteasome system > ubiquitin-fold protein deconjugation > ubiquitin deconjugation > UCH deubiquitinase activities > deubiquitinase (UCH3)
Brassica rapa, MapMan bin assignment (PLAZA 5.0)

Identifier: 19.2.3.1.3.2
Parent bin: Protein homeostasis > ubiquitin-proteasome system > ubiquitin-fold protein deconjugation > ubiquitin deconjugation > UCH deubiquitinase activities

Genes assigned to this bin (2):
- BraA01t00901Z
- BraA03t14138Z
